EMBL GEMs Anditalea andensis LY1: Alanine and Aspartate Metabolism
Organism: Anditalea andensis LY1
7 reactions and 12 genes.
The model file names no subsystems; reactions are grouped by the subsystem or pathway that their identifiers have in BiGG, VMH, KEGG or MetaCyc, so a group may be only a fragment of its pathway.

1. Alanine racemase (ALAR), EC 5.1.1.1
   L-Alanine <-> D-Alanine  (cytosol)
   Genes: WP_035074840.1 or WP_035074932.1

2. D-Amino acid dehydrogenase (DAAD), EC 1.4.99.1
   D-Alanine + Flavin adenine dinucleotide oxidized + H2O -> Flavin adenine dinucleotide reduced + Ammonium + Pyruvate  (cytosol)
   Genes: WP_035078872.1

3. L-asparaginase (ASNNpp), EC 3.5.1.38
   L-Asparagine + H2O -> L-Aspartate + Ammonium  (periplasm)
   Genes: WP_035075607.1

4. L-asparaginase (ASNN), EC 3.5.1.38
   L-Asparagine + H2O -> L-Aspartate + Ammonium  (cytosol)
   Genes: WP_035069799.1 or WP_035075607.1

5. Asparagine synthase (glutamine-hydrolysing) (ASNS1), EC 6.3.5.4
   L-Aspartate + ATP + L-Glutamine + H2O -> AMP + L-Asparagine + L-Glutamate + H+ + Diphosphate  (cytosol)
   Genes: WP_035074256.1 or WP_035074522.1

6. Aspartate transaminase (ASPTA), EC 2.6.1.1
   2-Oxoglutarate + L-Aspartate <-> L-Glutamate + Oxaloacetate  (cytosol)
   Genes: WP_035071442.1 or WP_035072352.1 or WP_035075794.1 or WP_035077092.1

7. Asparagine synthetase (ASNS2), EC 6.3.1.1
   L-Aspartate + ATP + Ammonium -> AMP + L-Asparagine + H+ + Diphosphate  (cytosol)
   Genes: WP_051719910.1